Methylglyoxal degradation in Diplodia corticola

Class: Secondary metabolite metabolism. Proteins placed by automatic annotation (unreviewed entries).

Sub-pathway: (R)-lactate from methylglyoxal
Step 1 of 2: lactoylglutathione lyase (EC 4.4.1.5). Genes: BKCO1_1000049 (A0A1J9S7Y2)
  (R)-S-lactoylglutathione = methylglyoxal + glutathione [RHEA:19069]
Step 2 of 2: hydroxyacylglutathione hydrolase (EC 3.1.2.6). Genes: BKCO1_5700022 (A0A1J9RQE4)
  an S-(2-hydroxyacyl)glutathione + H2O = a 2-hydroxy carboxylate + glutathione + H(+) [RHEA:21864]
